Organism: Arthrobacter cupressi. Proteins placed by automatic annotation (unreviewed entries).

Member: trehalose-phosphatase (EC 3.1.3.12). Genes: SAMN05216555_10123 (A0A1G8HSZ0)
  alpha,alpha-trehalose 6-phosphate + H2O = alpha,alpha-trehalose + phosphate [RHEA:23420]
Other members. Genes: SAMN05216555_1049 (A0A1G8MST4)

Pathway: trehalose biosynthesis (glycan biosynthesis) in Arthrobacter cupressi.
